Mycolic acid biosynthesis - Thioalkalivibrio nitratireducens
KEGG pathway tni00074
Organism: Thioalkalivibrio nitratireducens (Prokaryotes > Bacteria > other Gammaproteobacteria > Thioalkalivibrio)
Projected from a reference pathway through KEGG orthologs, so not all of it need apply to this organism.
Class: Metabolism > Lipid metabolism

[Reactions]
* Malonyl-CoA + Acyl-carrier protein => Malonyl-[acyl-carrier protein]. Malonyl-CoA + Acyl-carrier protein <=> CoA + Malonyl-[acyl-carrier protein] (R01626, EC 2.3.1.39). Catalysed by [acyl-carrier-protein] S-malonyltransferase: fabD_[H] (TVNIR_1580).
* Apo-[acyl-carrier protein] => Acyl-carrier protein. CoA + Apo-[acyl-carrier protein] <=> Adenosine 3',5'-bisphosphate + Acyl-carrier protein (R01625, EC 2.7.8.7). Catalysed by holo-[acyl-carrier protein] synthase: acpS_[H] (TVNIR_0832).

[Other genes on the map]
* acpP_[H] (TVNIR_1582): Acyl carrier protein [K02078]
